Organism: Erigeron canadensis
Source: MapMan bin assignment (PLAZA 5.0)

Genes assigned to this bin (1):
- ECA248G2377

MapMan bin: DNA damage response > DNA-protein crosslink (DPC) repair > tyrosyl-DNA phosphodiesterase (TDP1)
Identifier: 14.10.1
Parent bin: DNA damage response > DNA-protein crosslink (DPC) repair
